# Atrazine degradation - Debaryomyces hansenii
KEGG pathway dha00791
Organism: Debaryomyces hansenii (Eukaryotes > Fungi > Ascomycetes > Pichiomycetes)
Projected from a reference pathway through KEGG orthologs, so not all of it need apply to this organism.
Class: Metabolism > Xenobiotics biodegradation and metabolism

Reactions
Cyanamide => Urea. Urea <=> Cyanamide + H2O (R00778, EC 4.2.1.69). Catalysed by cyanamide hydratase: DEHA2A01694g.
Urea => Urea-1-carboxylate. ATP + Urea + HCO3- <=> ADP + Orthophosphate + Urea-1-carboxylate (R00774, EC 6.3.4.6). Catalysed by urea carboxylase / allophanate hydrolase: DEHA2D07040g.
Urea-1-carboxylate => CO2. Urea-1-carboxylate + H2O <=> 2 CO2 + 2 Ammonia (R00005, EC 3.5.1.54). Catalysed by urea carboxylase / allophanate hydrolase: DEHA2D07040g.
